Pathway: Arginine and proline metabolism - Corynebacterium fournieri
KEGG pathway cfou00330
Organism: Corynebacterium fournieri (Prokaryotes > Bacteria > Actinomycetota > Corynebacterium)
The steps and any description are KEGG's general ones. This genome's genes are matched to them by orthology.
Class: Metabolism > Amino acid metabolism

Proline biosynthesis, glutamate => proline (module M00015, complete in this genome)
Step 1: L-Glutamate => L-Glutamyl 5-phosphate. ATP + L-Glutamate <=> ADP + L-Glutamyl 5-phosphate (R00239, EC 2.7.2.11). Catalysed by glutamate 5-kinase: proB (CFOUR_08610).
Step 2: L-Glutamyl 5-phosphate => L-Glutamate 5-semialdehyde. L-Glutamate 5-semialdehyde + Orthophosphate + NADP+ <=> L-Glutamyl 5-phosphate + NADPH + H+ (R03313, EC 1.2.1.41). Catalysed by glutamate-5-semialdehyde dehydrogenase: proA (CFOUR_08600).
Step 3: L-Glutamate 5-semialdehyde <=> (S)-1-Pyrroline-5-carboxylate. L-Glutamate 5-semialdehyde <=> (S)-1-Pyrroline-5-carboxylate + H2O (R03314). Non-enzymatic.
Step 4: (S)-1-Pyrroline-5-carboxylate <=> L-Proline. L-Proline + NADP+ <=> (S)-1-Pyrroline-5-carboxylate + NADPH + H+ (R01251, EC 1.5.1.2). Catalysed by pyrroline-5-carboxylate reductase: proC (CFOUR_01095).

Proline degradation, proline => glutamate (module M00970, complete in this genome)
Step 1: L-Proline => (S)-1-Pyrroline-5-carboxylate. L-Proline + Quinone <=> (S)-1-Pyrroline-5-carboxylate + Hydroquinone (R01253, EC 1.5.5.2). Catalysed by RHH-type transcriptional regulator, proline utilization regulon repressor / proline dehydrogenase / delta 1-pyrroline-5-carboxylate dehydrogenase: putA (CFOUR_06640).
Step 2: (S)-1-Pyrroline-5-carboxylate <=> L-Glutamate 5-semialdehyde. L-Glutamate 5-semialdehyde <=> (S)-1-Pyrroline-5-carboxylate + H2O (R03314). Non-enzymatic.
Step 3: L-Glutamate 5-semialdehyde => L-Glutamate. L-Glutamate 5-semialdehyde + NADP+ + H2O <=> L-Glutamate + NADPH + H+ (R13148, EC 1.2.1.88). Catalysed by RHH-type transcriptional regulator, proline utilization regulon repressor / proline dehydrogenase / delta 1-pyrroline-5-carboxylate dehydrogenase: putA.

Further reactions
(S)-1-Pyrroline-5-carboxylate <=> L-Proline. L-Proline + NAD+ <=> (S)-1-Pyrroline-5-carboxylate + NADH + H+ (R01248, EC 1.5.1.2). Catalysed by pyrroline-5-carboxylate reductase: proC.
L-Glutamate 5-semialdehyde => L-Glutamate. L-Glutamate 5-semialdehyde + NAD+ + H2O <=> L-Glutamate + NADH + H+ (R00245, EC 1.2.1.88). Catalysed by RHH-type transcriptional regulator, proline utilization regulon repressor / proline dehydrogenase / delta 1-pyrroline-5-carboxylate dehydrogenase: putA.
(S)-1-Pyrroline-5-carboxylate => L-Glutamate. (S)-1-Pyrroline-5-carboxylate + NAD+ + 2 H2O <=> L-Glutamate + NADH + H+ (R00707, EC 1.2.1.88). Catalysed by RHH-type transcriptional regulator, proline utilization regulon repressor / proline dehydrogenase / delta 1-pyrroline-5-carboxylate dehydrogenase: putA.
L-1-Pyrroline-3-hydroxy-5-carboxylate => Hydroxyproline. Hydroxyproline + NAD+ <=> L-1-Pyrroline-3-hydroxy-5-carboxylate + NADH + H+ (R03291, EC 1.5.1.2). Catalysed by pyrroline-5-carboxylate reductase: proC.
L-1-Pyrroline-3-hydroxy-5-carboxylate => Hydroxyproline. Hydroxyproline + NADP+ <=> L-1-Pyrroline-3-hydroxy-5-carboxylate + NADPH + H+ (R03293, EC 1.5.1.2). Catalysed by pyrroline-5-carboxylate reductase: proC.
L-4-Hydroxyglutamate semialdehyde => L-erythro-4-Hydroxyglutamate. L-erythro-4-Hydroxyglutamate + NADH + H+ <=> L-4-Hydroxyglutamate semialdehyde + NAD+ + H2O (R05051, EC 1.2.1.88). Catalysed by RHH-type transcriptional regulator, proline utilization regulon repressor / proline dehydrogenase / delta 1-pyrroline-5-carboxylate dehydrogenase: putA.
L-1-Pyrroline-3-hydroxy-5-carboxylate => L-erythro-4-Hydroxyglutamate. L-1-Pyrroline-3-hydroxy-5-carboxylate + NAD+ + 2 H2O <=> L-erythro-4-Hydroxyglutamate + NADH + H+ (R04444, EC 1.2.1.88). Catalysed by RHH-type transcriptional regulator, proline utilization regulon repressor / proline dehydrogenase / delta 1-pyrroline-5-carboxylate dehydrogenase: putA.
L-1-Pyrroline-3-hydroxy-5-carboxylate => L-erythro-4-Hydroxyglutamate. L-1-Pyrroline-3-hydroxy-5-carboxylate + NADP+ + 2 H2O <=> L-erythro-4-Hydroxyglutamate + NADPH + H+ (R04445, EC 1.2.1.88). Catalysed by RHH-type transcriptional regulator, proline utilization regulon repressor / proline dehydrogenase / delta 1-pyrroline-5-carboxylate dehydrogenase: putA.

Modules complete in this genome
Proline biosynthesis, glutamate => proline (M00015)
Proline degradation, proline => glutamate (M00970)
